# mRNA surveillance pathway - Talpa occidentalis (Iberian mole)
KEGG pathway tod03015
Organism: Talpa occidentalis (Iberian mole) (Eukaryotes > Animals > Mammals > Eulipotyphla)
Projected from a reference pathway through KEGG orthologs, so not all of it need apply to this organism.
Class: Genetic Information Processing > Translation

The mRNA surveillance pathway is a quality control mechanism that detects and degrades abnormal mRNAs. These pathways include nonsense-mediated mRNA decay (NMD), nonstop mRNA decay (NSD), and no-go decay (NGD). NMD is a mechanism that eliminates mRNAs containing premature translation-termination codons (PTCs). In vertebrates, PTCs trigger efficient NMD when located upstream of an exon junction complex (EJC). Upf3, together with Upf1 and Upf2, may signal the presence of the PTC to the 5'end of the transcript, resulting in decapping and rapid exonucleolytic digestion of the mRNA. In the NSD pathway, which targets mRNAs lacking termination codons, the ribosome is believed to translate through the 3' untranslated region and stall at the end of the poly(A) tail. NSD involves an eRF3-like protein, Ski7p, which is hypothesized to bind the empty A site of the ribosome and recruit the exosome to degrade the mRNA from the 3' end. NGD targets mRNAs with stalls in translation elongation for endonucleolytic cleavage in a process involving the Dom34 and Hbs1 proteins.

Interactions and regulation (reference wiring, genes placed by orthology)
* Key: -> activation, -| inhibition, => induced expression, =| repressed expression, --- binding, -+- dissociation, ..> indirect effect, -/- lost interaction, ... state change.
* NCBP1 --- NCBP2; UPF1
* NUDT21 --- CPSF6/CPSF7
* CLP1 --- PCF11
* the complex of FIP1L1 + CPSF3 + CPSF2 + CPSF1 + CPSF4L/CPSF4/119245478 [CPSF4] --- the complex of WDR33 + WDR82 + PPP1CC/PPP1CA/PPP1CB + SSU72 group (SSU72, 119238565 [SSU72], 119246315 [SSU72], 119253464 [SSU72])
* 119246016 [NXF] --- NXT1/NXT2
* SYMPK --- the complex of CSTF1 + CSTF2T/CSTF2 + CSTF3
* MSI2/DAZAP1/MSI1 --- PABPC4L group (PABPC4L, PABPC4, PABPC1L, PABPC1, PABPC5, 119246668 [PABPC], 119246669 [PABPC])
* ETF1 --- the complex of UPF1 + UPF2 + UPF3B/UPF3A
* the complex of UPF1 + UPF2 + UPF3B/UPF3A --- GSPT1/GSPT2
* GSPT1/GSPT2 --- PABPC4L group
* SMG1 --- PPP2CA group (PPP2CA, PPP2CB, PPP2R1B, PPP2R1A, PPP2R2A, PPP2R2B, PPP2R2C, PPP2R3C, PPP2R3B, PPP2R3A, PPP2R5A, PPP2R5E, PPP2R5C, PPP2R5B, PPP2R5D); SMG7
* SMG1 -> UPF1 (phosphorylation, binding/association)
* SMG7 --- SMG5/119238683 [SMG5]; UPF1
* SMG5/119238683 [SMG5] --- UPF1
* PPP2CA group --- SMG5/119238683 [SMG5]; SMG6
* SMG6 --- UPF1
* HBS1L --- PELO

Genes
* 119242851: mRNA cap guanine-N7 methyltransferase-like [K00565; EC 2.1.1.56]
* RNMT (119243235): mRNA cap guanine-N7 methyltransferase [K00565; EC 2.1.1.56]
* 119243237: mRNA cap guanine-N7 methyltransferase-like isoform X1 [K00565; EC 2.1.1.56]
* 119243961: mRNA cap guanine-N7 methyltransferase-like [K00565; EC 2.1.1.56]
* 119258439: mRNA cap guanine-N7 methyltransferase-like [K00565; EC 2.1.1.56]
* ETF1 (119243424): peptide chain release factor subunit 1 [K03265]
* GSPT1 (119241922): peptide chain release factor subunit 3 [K03267]
* GSPT2 (119246708): peptide chain release factor subunit 3 [K03267]
* PPP2R1B (119240660): serine/threonine-protein phosphatase 2A 65 kDa regulatory subunit A beta isoform isoform X1 [K03456]
* PPP2R1A (119249625): serine/threonine-protein phosphatase 2A 65 kDa regulatory subunit A alpha isoform isoform X1 [K03456]
* PPP2R2A (119234435): serine/threonine-protein phosphatase 2A 55 kDa regulatory subunit B alpha isoform isoform X1 [K04354]
* PPP2R2B (119242887): serine/threonine-protein phosphatase 2A 55 kDa regulatory subunit B beta isoform isoform X4 [K04354]
* PPP2R2C (119260982): protein phosphatase 2, regulatory subunit B, gamma isoform X1 [K04354]
* PPP2CA (119243468): serine/threonine-protein phosphatase 2A catalytic subunit alpha isoform [K04382; EC 3.1.3.16]
* PPP2CB (119257786): serine/threonine-protein phosphatase 2A catalytic subunit beta isoform [K04382; EC 3.1.3.16]
* SYMPK (119249458): symplekin [K06100]
* PPP1CC (119244989): serine/threonine-protein phosphatase PP1-gamma catalytic subunit [K06269; EC 3.1.3.16]
* PPP1CA (119249914): serine/threonine-protein phosphatase PP1-alpha catalytic subunit [K06269; EC 3.1.3.16]
* PPP1CB (119259438): serine/threonine-protein phosphatase PP1-beta catalytic subunit [K06269; EC 3.1.3.16]
* PELO (119261358): protein pelota [K06965]
* SMG1 (119241887): serine/threonine-protein kinase SMG1 isoform X3 [K08873; EC 2.7.11.1]
* SMG6 (119230551): protein SMG6 [K11124; EC 3.1.-.-]
* SMG5 (119237018): protein SMG5 [K11125]
* 119238683: protein SMG5 [K11125]
* PPP2R3C (119239016): serine/threonine-protein phosphatase 2A regulatory subunit B'' subunit gamma [K11583]
* PPP2R3B (119246800): LOW QUALITY PROTEIN: serine/threonine-protein phosphatase 2A regulatory subunit B'' subunit beta [K11583]
* PPP2R3A (119257744): serine/threonine-protein phosphatase 2A regulatory subunit B'' subunit alpha isoform X1 [K11583]
* PPP2R5A (119234468): serine/threonine-protein phosphatase 2A 56 kDa regulatory subunit alpha isoform isoform X1 [K11584]
* PPP2R5E (119239170): serine/threonine-protein phosphatase 2A 56 kDa regulatory subunit epsilon isoform [K11584]
* PPP2R5C (119239382): serine/threonine-protein phosphatase 2A 56 kDa regulatory subunit gamma isoform isoform X1 [K11584]
* PPP2R5B (119250005): serine/threonine-protein phosphatase 2A 56 kDa regulatory subunit beta isoform [K11584]
* PPP2R5D (119252478): serine/threonine-protein phosphatase 2A 56 kDa regulatory subunit delta isoform [K11584]
* DDX39B (119252196): spliceosome RNA helicase DDX39B [K12812; EC 5.6.2.7]
* ACIN1 (119238918): apoptotic chromatin condensation inducer in the nucleus [K12875]
* RBM8A (119235121): RNA-binding protein 8A [K12876]
* ALYREF (119230687): THO complex subunit 4 [K12881]
* NCBP1 (119232452): nuclear cap-binding protein subunit 1 [K12882]
* NCBP2 (119257417): nuclear cap-binding protein subunit 2 [K12883]
* EIF4A3 (119231691): eukaryotic initiation factor 4A-III [K13025; EC 5.6.2.7]
* FUS (119241704): RNA-binding protein FUS [K13098]
* PNN (119239034): pinin [K13114]
* PABPC4L (119234775): polyadenylate-binding protein [K13126]
* PABPC4 (119235435): polyadenylate-binding protein [K13126]
* PABPC1L (119235744): polyadenylate-binding protein [K13126]
* PABPC1 (119239009): polyadenylate-binding protein [K13126]
* PABPC5 (119246040): polyadenylate-binding protein [K13126]
* 119246668: polyadenylate-binding protein [K13126]
* 119246669: polyadenylate-binding protein [K13126]
* SRRM1 (119237282): serine/arginine repetitive matrix protein 1 [K13171]
* RNGTT (119252683): mRNA-capping enzyme isoform X2 [K13917; EC 2.7.7.50, 3.6.1.74]
* 119246016: nuclear RNA export factor 2-like [K14284]
* NXT1 (119231968): NTF2-related export protein 1/2 [K14285]
* NXT2 (119245970): NTF2-related export protein 1/2 [K14285]
* PYM1 (119248034): partner of Y14 and mago [K14294]
* CASC3 (119231014): protein CASC3 [K14323]
* SAP18 (119258923): histone deacetylase complex subunit SAP18 [K14324]
* RNPS1 (119242019): RNA-binding protein with serine-rich domain 1 [K14325]
* UPF1 (119241138): regulator of nonsense transcripts 1 isoform X1 [K14326; EC 5.6.2.5, 5.6.2.3]
* UPF2 (119244683): regulator of nonsense transcripts 2 [K14327]
* UPF3B (119245932): regulator of nonsense transcripts 3 [K14328]
* UPF3A (119259690): regulator of nonsense transcripts 3 [K14328]
* PAPOLA (119239410): poly(A) polymerase alpha isoform X1 [K14376; EC 2.7.7.19]
* PAPOLB (119241640): poly(A) polymerase beta [K14376; EC 2.7.7.19]
* PAPOLG (119258972): poly(A) polymerase gamma [K14376; EC 2.7.7.19]
* 119238925: polyadenylate-binding protein 2 [K14396]
* NUDT21 (119249228): cleavage and polyadenylation specificity factor subunit 5 [K14397]
* CPSF6 (119247525): cleavage and polyadenylation specificity factor subunit 6/7 [K14398]
* CPSF7 (119250067): cleavage and polyadenylation specificity factor subunit 6/7 [K14398]
* CLP1 (119254370): polyribonucleotide 5'-hydroxyl-kinase Clp1 [K14399; EC 2.7.1.78]
* PCF11 (119255681): pre-mRNA cleavage complex 2 protein Pcf11 [K14400]
* CPSF1 (119259341): cleavage and polyadenylation specificity factor subunit 1 [K14401]
* CPSF2 (119239456): cleavage and polyadenylation specificity factor subunit 2 [K14402]
* CPSF3 (119259571): cleavage and polyadenylation specificity factor subunit 3 [K14403; EC 3.1.27.-]
* CPSF4L (119232237): cleavage and polyadenylation specificity factor subunit 4 [K14404]
* CPSF4 (119241693): cleavage and polyadenylation specificity factor subunit 4 [K14404]
* 119245478: cleavage and polyadenylation specificity factor subunit 4 [K14404]
* FIP1L1 (119261224): pre-mRNA 3'-end-processing factor FIP1 [K14405]
* CSTF1 (119236725): cleavage stimulation factor subunit 1 [K14406]
* CSTF2T (119233991): cleavage stimulation factor subunit 2 [K14407]
* CSTF2 (119246032): cleavage stimulation factor subunit 2 [K14407]
* CSTF3 (119255380): cleavage stimulation factor subunit 3 [K14408]
* SMG7 (119241168): protein SMG7 [K14409]
* MSI2 (119232863): RNA-binding protein Musashi [K14411]
* DAZAP1 (119240505): RNA-binding protein Musashi [K14411]
* MSI1 (119244915): RNA-binding protein Musashi [K14411]
* HBS1L (119252896): elongation factor 1 alpha-like protein [K14416]
* WDR82 (119261041): COMPASS component SWD2 [K14962]
* WDR33 (119255714): polyadenylation factor subunit 2 [K15542]
* SSU72 (119236320): RNA polymerase II subunit A C-terminal domain phosphatase SSU72 [K15544; EC 3.1.3.16]
* 119238565: RNA polymerase II subunit A C-terminal domain phosphatase SSU72-like [K15544; EC 3.1.3.16]
* 119246315: RNA polymerase II subunit A C-terminal domain phosphatase SSU72-like [K15544; EC 3.1.3.16]
* 119253464: RNA polymerase II subunit A C-terminal domain phosphatase SSU72-like [K15544; EC 3.1.3.16]
* 119249062: ATP-dependent RNA helicase DDX19B isoform X1 [K18655; EC 5.6.2.7]
* 119249063: ATP-dependent RNA helicase DDX19A isoform X1 [K18655; EC 5.6.2.7]
* GLE1 (119230895): nucleoporin GLE1 [K18723]
* TARDBP (119235573): TAR DNA-binding protein 43 [K23600]
